Translation factors in Ichthyobacterium seriolicida JBKA-6

Genome GCF_002369955.1 (Bacteroidota); 11 of 21 orthologous groups present.

- TufA, Translation elongation factor EF-Tu, a GTPase (COG0050): JBKA6_RS00600 (WP_096684748.1, 395 aa)
- Pth, Peptidyl-tRNA hydrolase (COG0193; EC 3.1.1.29): JBKA6_RS04955 (WP_096686449.1, 189 aa)
- PrfA, Protein chain release factor RF1 (COG0216): JBKA6_RS03360 (WP_096685853.1, 359 aa)
- Efp, Translation elongation factor P (EF-P)/translation initiation factor 5A (eIF-5A) (COG0231): JBKA6_RS04670 (WP_096686341.1, 187 aa)
- Tsf, Translation elongation factor EF-Ts (COG0264): JBKA6_RS06840 (WP_096687119.1, 277 aa)
- InfC, Translation initiation factor IF-3 (COG0290): JBKA6_RS01510 (WP_096685181.1, 184 aa)
- InfA, Translation initiation factor IF-1 (COG0361): JBKA6_RS04115 (WP_096686128.1, 71 aa)
- FusA, Translation elongation factor EF-G, a GTPase (COG0480): JBKA6_RS04000 (WP_096686081.1, 708 aa)
- InfB, Translation initiation factor IF-2, a GTPase (COG0532): JBKA6_RS05210 (WP_096686540.1, 888 aa)
- PrfB, Protein chain release factor PrfB (COG1186): JBKA6_RS05710 (WP_096686717.1, 367 aa)
- PrfC, Peptide chain release factor RF-3 (COG4108): JBKA6_RS00455 (WP_096684693.1, 527 aa)
Not found in this genome: SUI1 (COG0023), SUI2 (COG1093), GCD2 (COG1184), eRF1 (COG1503), GCD7 (COG1601), TIF6 (COG1976), EFB1 (COG2092), SelB (COG3276), TEF1 (COG5256), GCD11 (COG5257)
